LIPM
Organism: Homo sapiens
Evidence: text mining, prediction, high-throughput screens or automatic expansion of pathway diagrams; not curated as such by hand
Identifier: Q5VYY2
Protein name: Lipase member M

Text-mined or predicted regulation:
1. Transcription factors without a cited paper, each regulates transcription of LIPM: CEBPA, CTCF, ESR1, FOXA1, GATA3, STAT1 [PAZAR, DoRothEA confidence D]